Organism: Rattus norvegicus (translated from human by orthology)
Evidence: text mining, prediction, high-throughput screens or automatic expansion of pathway diagrams; not curated as such by hand

Text-mined or predicted regulation:
1. Transcription factors without a cited paper, each regulates transcription of [this gene product]: A0A8I5ZMQ8, Egr1, Gata2 [ENCODE-distal, PAZAR, DoRothEA confidence D]; A6IBW0, A6KID6, Cebpb, E2f6, Ep300, Max, Myc, Nfe2, Nfya, Nfyb, Rad21, Spi1, Taf1, Tal1, Tbp, Yy1, Zbtb7a [ENCODE-distal]; Ets1, Foxa1, Hnf4a, Runx1 [PAZAR, DoRothEA confidence D]

Target: Hepacam
Identifier: A0A8I6B3X3